Pathway: Folate biosynthesis - Macaca mulatta (rhesus monkey)
KEGG pathway mcc00790
Organism: Macaca mulatta (rhesus monkey) (Eukaryotes > Animals > Mammals > Primates)
Projected from a reference pathway through KEGG orthologs, so not all of it need apply to this organism.
Class: Metabolism > Metabolism of cofactors and vitamins

Tetrahydrobiopterin biosynthesis, GTP => BH4 (module M00842, complete in this genome):
1) GTP => Formamidopyrimidine nucleoside triphosphate. GTP + H2O <=> Formamidopyrimidine nucleoside triphosphate (R00428, EC 3.5.4.16). Catalysed by GTP cyclohydrolase IA: GCH1 (695675).
2) Formamidopyrimidine nucleoside triphosphate => 2,5-Diaminopyrimidine nucleoside triphosphate. Formamidopyrimidine nucleoside triphosphate + H2O <=> 2,5-Diaminopyrimidine nucleoside triphosphate + Formate (R05046, EC 3.5.4.16). Catalysed by GTP cyclohydrolase IA: GCH1.
3) 2,5-Diaminopyrimidine nucleoside triphosphate <=> 2,5-Diamino-6-(5'-triphosphoryl-3',4'-trihydroxy-2'-oxopentyl)-amino-4-oxopyrimidine (R05048, EC 3.5.4.16). Catalysed by GTP cyclohydrolase IA: GCH1.
4) 2,5-Diamino-6-(5'-triphosphoryl-3',4'-trihydroxy-2'-oxopentyl)-amino-4-oxopyrimidine => 7,8-Dihydroneopterin 3'-triphosphate. 7,8-Dihydroneopterin 3'-triphosphate + H2O <=> 2,5-Diamino-6-(5'-triphosphoryl-3',4'-trihydroxy-2'-oxopentyl)-amino-4-oxopyrimidine (R04639, EC 3.5.4.16). Catalysed by GTP cyclohydrolase IA: GCH1.
5) 7,8-Dihydroneopterin 3'-triphosphate => 6-Pyruvoyltetrahydropterin. 7,8-Dihydroneopterin 3'-triphosphate <=> 6-Pyruvoyltetrahydropterin + Triphosphate (R04286, EC 4.2.3.12). Catalysed by 6-pyruvoyltetrahydropterin/6-carboxytetrahydropterin synthase: PTS (711642).
6) 6-Pyruvoyltetrahydropterin => Tetrahydrobiopterin. Tetrahydrobiopterin + 2 NADP+ <=> 6-Pyruvoyltetrahydropterin + 2 NADPH + 2 H+ (R08208, EC 1.1.1.153). Catalysed by sepiapterin reductase: SPR (705317).

Molybdenum cofactor biosynthesis, GTP => molybdenum cofactor (module M00880, complete in this genome):
1) GTP => (8S)-3',8-Cyclo-7,8-dihydroguanosine 5'-triphosphate. GTP + S-Adenosyl-L-methionine + Reduced acceptor <=> (8S)-3',8-Cyclo-7,8-dihydroguanosine 5'-triphosphate + 5'-Deoxyadenosine + L-Methionine + Acceptor (R09394, EC 4.1.99.22). Catalysed by GTP 3',8-cyclase / cyclic pyranopterin monophosphate synthase: MOCS1 (719625).
2) (8S)-3',8-Cyclo-7,8-dihydroguanosine 5'-triphosphate => Precursor Z. (8S)-3',8-Cyclo-7,8-dihydroguanosine 5'-triphosphate + H2O <=> Precursor Z + Diphosphate (R11372, EC 4.6.1.17). Catalysed by GTP 3',8-cyclase / cyclic pyranopterin monophosphate synthase: MOCS1.
3) Precursor Z => Molybdopterin. Precursor Z + 2 Thiocarboxy-[sulfur-carrier protein] <=> Molybdopterin + 2 Sulfur-carrier protein (R09395, EC 2.8.1.12). Catalysed by molybdopterin synthase catalytic subunit: MOCS2 (703689).
4) Molybdopterin => Adenylated molybdopterin. ATP + Molybdopterin <=> Diphosphate + Adenylated molybdopterin (R09726, EC 2.7.7.75). Catalysed by gephyrin: GPHN (709677).
5) Adenylated molybdopterin => Molybdoenzyme molybdenum cofactor. Adenylated molybdopterin + Molybdate <=> Molybdoenzyme molybdenum cofactor + AMP + H2O (R09735, EC 2.10.1.1). Catalysed by gephyrin: GPHN.

Tetrahydrofolate biosynthesis, GTP => THF (module M00126, partly present):
1) GTP => Formamidopyrimidine nucleoside triphosphate. Reaction R00428 (GCH1), as in step 1 of module M00842.
2) Formamidopyrimidine nucleoside triphosphate => 2,5-Diaminopyrimidine nucleoside triphosphate. Reaction R05046 (GCH1), as in step 2 of module M00842.
3) 2,5-Diaminopyrimidine nucleoside triphosphate => 2,5-Diamino-6-(5'-triphosphoryl-3',4'-trihydroxy-2'-oxopentyl)-amino-4-oxopyrimidine. Reaction R05048 (GCH1), as in step 3 of module M00842.
4) 2,5-Diamino-6-(5'-triphosphoryl-3',4'-trihydroxy-2'-oxopentyl)-amino-4-oxopyrimidine => 7,8-Dihydroneopterin 3'-triphosphate. Reaction R04639 (GCH1), as in step 4 of module M00842.
5) 7,8-Dihydroneopterin 3'-triphosphate => Dihydroneopterin phosphate. Reaction R04638. No gene is listed for this step.
6) Dihydroneopterin phosphate => 7,8-Dihydroneopterin. Reaction R04621. No gene is listed for this step.
* Alternative to steps 5-6: 7,8-Dihydroneopterin 3'-triphosphate => 7,8-Dihydroneopterin. 7,8-Dihydroneopterin 3'-triphosphate + 3 H2O <=> 7,8-Dihydroneopterin + 3 Orthophosphate (R04620, EC 3.1.3.1). Catalysed by alkaline phosphatase: 100425860, ALPG (712965), ALPL (717809), ALPI (721052).
7) 7,8-Dihydroneopterin => 6-(Hydroxymethyl)-7,8-dihydropterin. Reaction R03504. No gene is listed for this step.
8) 6-(Hydroxymethyl)-7,8-dihydropterin => 6-Hydroxymethyl-7,8-dihydropterin diphosphate. Reaction R03503. No gene is listed for this step.
9) From the product of step 7: 6-(Hydroxymethyl)-7,8-dihydropterin => Dihydropteroate. Reaction R03066. No gene is listed for this step.
10) From the product of step 8: 6-Hydroxymethyl-7,8-dihydropterin diphosphate => Dihydropteroate. Reaction R03067. No gene is listed for this step.
11) Dihydropteroate => Dihydrofolate. ATP + Dihydropteroate + L-Glutamate <=> ADP + Orthophosphate + Dihydrofolate (R02237, EC 6.3.2.17). Catalysed by folylpolyglutamate synthase: FPGS (699587).
12) Dihydrofolate <=> Tetrahydrofolate. Tetrahydrofolate + NAD+ <=> Dihydrofolate + NADH + H+ (R00936, EC 1.5.1.3). Catalysed by dihydrofolate reductase: DHFR2 (106996159), 707382, DHFR (711268). Alternatively: Tetrahydrofolate + NADP+ <=> Dihydrofolate + NADPH + H+ (R00939, EC 1.5.1.3). Catalysed by dihydrofolate reductase: DHFR2, 707382, DHFR.

Further reactions:
* 7,8-Dihydroneopterin 3'-triphosphate => 6-Carboxy-5,6,7,8-tetrahydropterin. 7,8-Dihydroneopterin 3'-triphosphate + H2O <=> 6-Carboxy-5,6,7,8-tetrahydropterin + Acetaldehyde + Triphosphate (R09959, EC 4.1.2.50). Catalysed by 6-pyruvoyltetrahydropterin/6-carboxytetrahydropterin synthase: PTS.
* Dihydrofolate <=> Folate. Dihydrofolate + NAD+ <=> Folate + NADH + H+ (R02235, EC 1.5.1.3). Catalysed by dihydrofolate reductase: DHFR2, 707382, DHFR.
* Folate => Tetrahydrofolate. Tetrahydrofolate + 2 NAD+ <=> Folate + 2 NADH + 2 H+ (R00937, EC 1.5.1.3). Catalysed by dihydrofolate reductase: DHFR2, 707382, DHFR.
* Tetrahydrofolate <=> THF-L-glutamate. ATP + Tetrahydrofolate + L-Glutamate <=> ADP + Orthophosphate + THF-L-glutamate (R00942, EC 6.3.2.17). Catalysed by folylpolyglutamate synthase: FPGS.
* Folate => Tetrahydrofolate. Tetrahydrofolate + 2 NADP+ <=> Folate + 2 NADPH + 2 H+ (R00940, EC 1.5.1.3). Catalysed by dihydrofolate reductase: DHFR2, 707382, DHFR.
* Dihydrofolate <=> Folate. Dihydrofolate + NADP+ <=> Folate + NADPH + H+ (R02236, EC 1.5.1.3). Catalysed by dihydrofolate reductase: DHFR2, 707382, DHFR.
* 6-Pyruvoyltetrahydropterin => 6-Lactoyl-5,6,7,8-tetrahydropterin. 6-Lactoyl-5,6,7,8-tetrahydropterin + NADP+ <=> 6-Pyruvoyltetrahydropterin + NADPH + H+ (R04285, EC 1.1.1.184, 1.1.1.21). Catalysed by aldehyde reductase: 106996453, AKR1B1 (705957), 706528, 706646, 713150; carbonyl reductase 1: CBR1 (699655).
* 6-Lactoyl-5,6,7,8-tetrahydropterin => Tetrahydrobiopterin. Tetrahydrobiopterin + NADP+ <=> 6-Lactoyl-5,6,7,8-tetrahydropterin + NADPH + H+ (R01813, EC 1.1.1.153). Catalysed by sepiapterin reductase: SPR.
* Tetrahydrobiopterin => 4a-Hydroxytetrahydrobiopterin. L-Phenylalanine + Tetrahydrobiopterin + Oxygen <=> L-Tyrosine + 4a-Hydroxytetrahydrobiopterin (R07211, EC 1.14.16.1). Catalysed by phenylalanine-4-hydroxylase: PAH (698696).
* 4a-Hydroxytetrahydrobiopterin => Dihydrobiopterin. 4a-Hydroxytetrahydrobiopterin <=> Dihydrobiopterin + H2O (R04734, EC 4.2.1.96). Catalysed by 4a-hydroxytetrahydrobiopterin dehydratase: PCBD1 (709875), PCBD2 (713854).
* Dihydrobiopterin <=> Tetrahydrobiopterin. Dihydrobiopterin + NADH + H+ <=> Tetrahydrobiopterin + NAD+ (R01793, EC 1.5.1.34). Catalysed by dihydropteridine reductase: QDPR (714966).
* Tetrahydrobiopterin => 4a-Hydroxytetrahydrobiopterin. L-Tyrosine + Tetrahydrobiopterin + Oxygen <=> 3,4-Dihydroxy-L-phenylalanine + 4a-Hydroxytetrahydrobiopterin (R07212, EC 1.14.16.2). Catalysed by tyrosine 3-monooxygenase: TH (721137).
* Tetrahydrobiopterin => 4a-Hydroxytetrahydrobiopterin. L-Tryptophan + Tetrahydrobiopterin + Oxygen <=> 5-Hydroxy-L-tryptophan + 4a-Hydroxytetrahydrobiopterin (R07213, EC 1.14.16.4). Catalysed by tryptophan 5-monooxygenase: TPH2 (664730), TPH1 (695363).
* Dihydrobiopterin <=> Tetrahydrobiopterin. Dihydrobiopterin + NADPH + H+ <=> Tetrahydrobiopterin + NADP+ (R01794, EC 1.5.1.34). Catalysed by dihydropteridine reductase: QDPR.
* 7,8-Dihydrobiopterin => Tetrahydrobiopterin. Tetrahydrobiopterin + NADP+ <=> 7,8-Dihydrobiopterin + NADPH + H+ (R11765, EC 1.5.1.3). Catalysed by dihydrofolate reductase: DHFR2, 707382, DHFR.
* Sepiapterin => 7,8-Dihydrobiopterin. 7,8-Dihydrobiopterin + NADP+ <=> Sepiapterin + NADPH + H+ (R02975, EC 1.1.1.153, 1.1.1.184). Catalysed by sepiapterin reductase: SPR; carbonyl reductase 1: CBR1.
* 6-Pyruvoyltetrahydropterin => 6-(1'-Hydroxy-2'-oxopropyl)-tetrahydropterin. 6-(1'-Hydroxy-2'-oxopropyl)-tetrahydropterin + NADP+ <=> 6-Pyruvoyltetrahydropterin + NADPH + H+ (R11763, EC 1.1.1.153, 1.1.1.213). Catalysed by sepiapterin reductase: SPR; aldo-keto reductase family 1 member C3: 100430336, 711440, AKR1C8 (722485), 722496.
* 6-(1'-Hydroxy-2'-oxopropyl)-tetrahydropterin => Tetrahydrobiopterin. Tetrahydrobiopterin + NADP+ <=> 6-(1'-Hydroxy-2'-oxopropyl)-tetrahydropterin + NADPH + H+ (R11764, EC 1.1.1.21). Catalysed by aldehyde reductase: 106996453, AKR1B1, 706528, 706646, 713150.
* Molybdoenzyme molybdenum cofactor => Thio-molybdenum cofactor. Molybdoenzyme molybdenum cofactor + L-Cysteine + Reduced acceptor + H+ <=> Thio-molybdenum cofactor + L-Alanine + H2O + Acceptor (R11583, EC 2.8.1.9). Catalysed by molybdenum cofactor sulfurtransferase: MOCOS (715633).
* THF-polyglutamate <=> THF-polyglutamate. ATP + THF-polyglutamate(n) + L-Glutamate <=> ADP + Orthophosphate + THF-polyglutamate(n+1) (R04241, EC 6.3.2.17). Catalysed by folylpolyglutamate synthase: FPGS.
* THF-polyglutamate => Tetrahydrofolate. THF-polyglutamate + (n-1) H2O <=> Tetrahydrofolate + (n-1) L-Glutamate (R04242, EC 3.4.19.9). Catalysed by gamma-glutamyl hydrolase: GGH (700747).

Compounds on the reference map, across all species:
GTP; Tetrahydrofolate; 5-Phospho-alpha-D-ribose 1-diphosphate; 4-Hydroxybenzoate; Chorismate; Glycolaldehyde; Dihydrobiopterin; Tetrahydrobiopterin; Dihydrofolate; Folate; 4-Aminobenzoate; Sepiapterin; Dihydropteroate; 5,6,7,8-Tetrahydromethanopterin; 6-(Hydroxymethyl)-7,8-dihydropterin; 2,5-Diamino-6-(5-phospho-D-ribosylamino)pyrimidin-4(3H)-one; Pyrimidodiazepine; 7,8-Dihydrobiopterin; THF-polyglutamate; 6-Pyruvoyltetrahydropterin; 6-Lactoyl-5,6,7,8-tetrahydropterin; 6-Hydroxymethyl-7,8-dihydropterin diphosphate; 7,8-Dihydroneopterin; 7,8-Dihydroneopterin 3'-triphosphate; Formamidopyrimidine nucleoside triphosphate; 2,5-Diaminopyrimidine nucleoside triphosphate; Molybdopterin; Dihydroneopterin phosphate; Neopterin; 7,8-Dihydromethanopterin; 2,5-Diamino-6-(5'-triphosphoryl-3',4'-trihydroxy-2'-oxopentyl)-amino-4-oxopyrimidine; Biopterin; THF-L-glutamate; 4-Amino-4-deoxychorismate; 4a-Hydroxytetrahydrobiopterin; 7-Cyano-7-carbaguanine; 7-Aminomethyl-7-carbaguanine; Molybdoenzyme molybdenum cofactor; Precursor Z; Tetrahydrosarcinapterin; Adenylated molybdopterin; Guanylyl molybdenum cofactor; 6-Carboxy-5,6,7,8-tetrahydropterin; 7-Carboxy-7-carbaguanine; L-threo-Tetrahydrobiopterin; 4-(beta-D-Ribofuranosyl)aniline 5'-phosphate; N-[(7,8-Dihydropterin-6-yl)methyl]-4-(beta-D-ribofuranosyl)aniline 5'-phosphate; 7,8-Dihydroneopterin 2'-phosphate; 7,8-Dihydroneopterin 2',3'-cyclic phosphate; 5,6,7,8-Tetrahydromonapterin; 7,8-Dihydromonapterin; 7,8-Dihydroxanthopterin; 7,8-Dihydromonapterin 3'-triphosphate; 4-(beta-D-Ribofuranosyl)phenol 5'-phosphate; (8S)-3',8-Cyclo-7,8-dihydroguanosine 5'-triphosphate; Cytidylyl molybdenum cofactor; Thio-molybdenum cofactor; 6-(1'-Hydroxy-2'-oxopropyl)-tetrahydropterin

Modules complete in this genome:
* Tetrahydrobiopterin biosynthesis, GTP => BH4 (M00842)
* Molybdenum cofactor biosynthesis, GTP => molybdenum cofactor (M00880)

Related pathways:
* Purine metabolism; Phenylalanine, tyrosine and tryptophan biosynthesis; One carbon pool by folate

References:
* Nishizuka Y et al. [Cellular Functions and Metabolic Maps] (In Japanese) Tokyo Kagaku Dojin (1997)
* Schwarz G et al. Molybdenum cofactors, enzymes and pathways. Nature 460:839-47 (2009) doi:10.1038/nature08302
* Hanzelmann P and Schindelin H. Binding of 5'-GTP to the C-terminal FeS cluster of the radical S-adenosylmethionine enzyme MoaA provides insights into its mechanism. Proc Natl Acad Sci U S A 103:6829-34 (2006) doi:10.1073/pnas.0510711103
* Daniels JN et al. Crystal structure of a molybdopterin synthase-precursor Z complex: insight into its sulfur transfer mechanism and its role in molybdenum cofactor deficiency. Biochemistry 47:615-26 (2008) doi:10.1021/bi701734g
* Wuebbens MM and Rajagopalan KV. Mechanistic and mutational studies of Escherichia coli molybdopterin synthase clarify the final step of molybdopterin biosynthesis. J Biol Chem 278:14523-32 (2003) doi:10.1074/jbc.M300453200
* Werner ER et al. Tetrahydrobiopterin: biochemistry and pathophysiology. Biochem J 438:397-414 (2011) doi:10.1042/BJ20110293
* Iino T et al. Tetrahydrobiopterin is synthesized from 6-pyruvoyl-tetrahydropterin by the human aldo-keto reductase AKR1 family members. Arch Biochem Biophys 416:180-7 (2003) doi:10.1016/S0003-9861(03)00295-9
* Park YS et al. Human carbonyl and aldose reductases: new catalytic functions in tetrahydrobiopterin biosynthesis. Biochem Biophys Res Commun 175:738-44 (1991) PMID:1902669
